Lipopolysaccharide biosynthesis in Bordetella genomosp. 9

Class: Bacterial outer membrane biogenesis. Proteins placed by automatic annotation (unreviewed entries).

Member: 3-deoxy-8-phosphooctulonate synthase (EC 2.5.1.55). Genes: kdsA (CAL13_14580, A0A1W6Z289), kdsA (CAL26_07140, A0A261RE41)
  D-arabinose 5-phosphate + phosphoenolpyruvate + H2O = 3-deoxy-alpha-D-manno-2-octulosonate-8-phosphate + phosphate [RHEA:14053]
